Arginine biosynthesis - Shewanella benthica
KEGG pathway sbk00220
Organism: Shewanella benthica (Prokaryotes > Bacteria > other Gammaproteobacteria > Shewanella)
Projected from a reference pathway through KEGG orthologs, so not all of it need apply to this organism.
Class: Metabolism > Amino acid metabolism

Ornithine biosynthesis, glutamate => ornithine (module M00028, complete in this genome)
1. L-Glutamate => N-Acetyl-L-glutamate. Acetyl-CoA + L-Glutamate <=> CoA + N-Acetyl-L-glutamate (R00259, EC 2.3.1.1). Catalysed by amino-acid N-acetyltransferase: argA (SHEWBE_0196).
2. N-Acetyl-L-glutamate => N-Acetyl-L-glutamate 5-phosphate. ATP + N-Acetyl-L-glutamate <=> ADP + N-Acetyl-L-glutamate 5-phosphate (R02649, EC 2.7.2.8). Catalysed by acetylglutamate kinase: argB (SHEWBE_0867).
3. N-Acetyl-L-glutamate 5-phosphate => N-Acetyl-L-glutamate 5-semialdehyde. N-Acetyl-L-glutamate 5-semialdehyde + Orthophosphate + NADP+ <=> N-Acetyl-L-glutamate 5-phosphate + NADPH + H+ (R03443, EC 1.2.1.38). Catalysed by N-acetyl-gamma-glutamyl-phosphate reductase: argC (SHEWBE_0866).
4. N-Acetyl-L-glutamate 5-semialdehyde => N-Acetylornithine. N-Acetylornithine + 2-Oxoglutarate <=> N-Acetyl-L-glutamate 5-semialdehyde + L-Glutamate (R02283, EC 2.6.1.11). Catalysed by acetylornithine/N-succinyldiaminopimelate aminotransferase: astC (SHEWBE_1166).
5. N-Acetylornithine => L-Ornithine. N-Acetylornithine + H2O <=> Acetate + L-Ornithine (R00669, EC 3.5.1.16). Catalysed by acetylornithine deacetylase: argE (SHEWBE_0865).

Arginine biosynthesis, glutamate => acetylcitrulline => arginine (module M00845, partly present)
1. L-Glutamate => N-Acetyl-L-glutamate. Reaction R00259 (argA), as in step 1 of module M00028.
2. N-Acetyl-L-glutamate => N-Acetyl-L-glutamate 5-phosphate. Reaction R02649 (argB), as in step 2 of module M00028.
3. N-Acetyl-L-glutamate 5-phosphate => N-Acetyl-L-glutamate 5-semialdehyde. Reaction R03443 (argC), as in step 3 of module M00028.
4. N-Acetyl-L-glutamate 5-semialdehyde => N-Acetylornithine. Reaction R02283 (astC), as in step 4 of module M00028.
5. N-Acetylornithine + Carbamoyl phosphate => N-Acetyl-L-citrulline. Reaction R07245. No gene is listed for this step.
6. N-Acetyl-L-citrulline => L-Citrulline. N-Acetyl-L-citrulline + H2O <=> Acetate + L-Citrulline (R09107, EC 3.5.1.16). Catalysed by acetylornithine deacetylase: argE.
7. L-Citrulline + L-Aspartate => N-(L-Arginino)succinate. ATP + L-Citrulline + L-Aspartate <=> AMP + Diphosphate + N-(L-Arginino)succinate (R01954, EC 6.3.4.5). Catalysed by argininosuccinate synthase: argG (SHEWBE_0869).
8. N-(L-Arginino)succinate => L-Arginine + Fumarate. Reaction R01086. No gene is listed for this step.

Ornithine-ammonia cycle (module M00978, partly present)
1. Ammonia => L-Glutamine. ATP + L-Glutamate + Ammonia <=> ADP + Orthophosphate + L-Glutamine (R00253, EC 6.3.1.2). Catalysed by glutamine synthetase: glnA (SHEWBE_0261).
2. L-Glutamine => Carbamoyl phosphate. 2 ATP + L-Glutamine + HCO3- + H2O <=> 2 ADP + Orthophosphate + L-Glutamate + Carbamoyl phosphate (R00575, EC 6.3.5.5). Catalysed by carbamoyl-phosphate synthase large subunit: carB (SHEWBE_3942); carbamoyl-phosphate synthase small subunit: carA (SHEWBE_3943).
3. Carbamoyl phosphate => L-Citrulline. Carbamoyl phosphate + L-Ornithine <=> Orthophosphate + L-Citrulline (R01398, EC 2.1.3.3). Catalysed by ornithine carbamoyltransferase: argF (SHEWBE_0868).
4. L-Citrulline => N-(L-Arginino)succinate. Reaction R01954 (argG), as in step 7 of module M00845.
5. N-(L-Arginino)succinate => L-Arginine. Reaction R01086. No gene is listed for this step.
6. L-Arginine => CO2 + Ammonia. Reaction R13308. No gene is listed for this step.

Further reactions
* L-Glutamate <=> Ammonia. L-Glutamate + NAD+ + H2O <=> 2-Oxoglutarate + Ammonia + NADH + H+ (R00243, EC 1.4.1.2). Catalysed by glutamate dehydrogenase: gdhB (SHEWBE_2398).
* Ammonia <=> Carbamoyl phosphate. ATP + Ammonia + HCO3- <=> ADP + Carbamoyl phosphate + H2O (R00150, EC 2.7.2.2). Catalysed by carbamate kinase: ybcF (SHEWBE_3747).
* L-Glutamine => Ammonia. L-Glutamine + H2O <=> L-Glutamate + Ammonia (R00256, EC 3.5.1.2, 6.3.5.5). Catalysed by glutaminase: yneH (SHEWBE_1762); carbamoyl-phosphate synthase large subunit: carB; carbamoyl-phosphate synthase small subunit: carA.
* 2-Oxoglutarate => L-Glutamate. L-Alanine + 2-Oxoglutarate <=> Pyruvate + L-Glutamate (R00258, EC 2.6.1.2). Catalysed by alanine-synthesizing transaminase: yfbQ (SHEWBE_2827).
* 2-Oxoglutarate => L-Glutamate. L-Aspartate + 2-Oxoglutarate <=> Oxaloacetate + L-Glutamate (R00355, EC 2.6.1.1). Catalysed by aspartate aminotransferase: aspC (SHEWBE_2787).

Modules complete in this genome
* Ornithine biosynthesis, glutamate => ornithine (M00028)
